# Viral life cycle - HIV-1 - Lodderomyces elongisporus
KEGG pathway lel03250
Organism: Lodderomyces elongisporus (Eukaryotes > Fungi > Ascomycetes > Pichiomycetes)
Projected from a reference pathway through KEGG orthologs, so not all of it need apply to this organism.
Class: Genetic Information Processing > Information processing in viruses

## Interactions and regulation (reference wiring, genes placed by orthology)
* Key: -> activation, -| inhibition, => induced expression, =| repressed expression, --- binding, -+- dissociation, ..> indirect effect, -/- lost interaction, ... state change.
* VPS27 --- STP22
* GSP1 --- CRM1

## Genes
* pin1 (PVL30_001794): peptidyl-prolyl cis-trans isomerase Pin1 [K09578; EC 5.2.1.8]
* SNF5 (PVL30_003489): SWI/SNF chromatin-remodeling complex subunit [K11648]
* MTR10 (PVL30_004686): Nuclear import receptor [K15436]
* GCN5 (PVL30_002718): histone acetyltransferase [K06062; EC 2.3.1.48]
* SPT4 (PVL30_004845): transcription elongation factor spt4 [K15171]
* SPT5 (PVL30_001098): transcription elongation factor spt5 [K15172]
* CRM1 (PVL30_000457): Karyopherin transporter [K14290]
* GSP1 (PVL30_001856): GTP-binding nuclear protein gsp1/Ran [K07936]
* VPS27 (PVL30_001320): Vacuolar protein-sorting-associated protein 27 [K12182]
* STP22 (PVL30_001023): Suppressor protein stp22 of temperature-sensitive alpha-factor receptor and arginine permease [K12183]
* VPS20 (PVL30_001282): Vacuolar protein sorting-associated protein 20 [K12195]
* SNF7 (PVL30_001462): ESCRT-III subunit protein snf7 [K12194]
* RIM20 (PVL30_000657): pH-response regulator protein PalA/rim20 [K12200]
* VPS4 (PVL30_004673): Vacuolar protein sorting-associated protein 4 [K12196]
